Riboflavin metabolism - Neorickettsia helminthoeca
KEGG pathway nhm00740
Organism: Neorickettsia helminthoeca (Prokaryotes > Bacteria > Alphaproteobacteria > Neorickettsia)
Projected from a reference pathway through KEGG orthologs, so not all of it need apply to this organism.
Only part of this genome's gene assignments is listed here.
Class: Metabolism > Metabolism of cofactors and vitamins

Riboflavin biosynthesis, plants and bacteria, GTP => riboflavin/FMN/FAD (module M00125, partly present)
(1) GTP => 2,5-Diamino-6-(5-phospho-D-ribosylamino)pyrimidin-4(3H)-one. GTP + 4 H2O <=> Formate + 2,5-Diamino-6-(5-phospho-D-ribosylamino)pyrimidin-4(3H)-one + 2 Orthophosphate (R00425, EC 3.5.4.25). Catalysed by GTP cyclohydrolase II: ribA (NHE_0706).
(2) 2,5-Diamino-6-(5-phospho-D-ribosylamino)pyrimidin-4(3H)-one => 5-Amino-6-(5'-phosphoribosylamino)uracil. 2,5-Diamino-6-(5-phospho-D-ribosylamino)pyrimidin-4(3H)-one + H2O <=> 5-Amino-6-(5'-phosphoribosylamino)uracil + Ammonia (R03459, EC 3.5.4.26). Catalysed by diaminohydroxyphosphoribosylaminopyrimidine deaminase / 5-amino-6-(5-phosphoribosylamino)uracil reductase: ribD (NHE_0473).
(3) 5-Amino-6-(5'-phosphoribosylamino)uracil => 5-Amino-6-(5'-phospho-D-ribitylamino)uracil. 5-Amino-6-(5'-phospho-D-ribitylamino)uracil + NADP+ <=> 5-Amino-6-(5'-phosphoribosylamino)uracil + NADPH + H+ (R03458, EC 1.1.1.193). Catalysed by diaminohydroxyphosphoribosylaminopyrimidine deaminase / 5-amino-6-(5-phosphoribosylamino)uracil reductase: ribD.
(4) 5-Amino-6-(5'-phospho-D-ribitylamino)uracil => 5-Amino-6-(1-D-ribitylamino)uracil. Reaction R07280.
(5) New starting compound: D-Ribulose 5-phosphate => L-3,4-Dihydroxybutan-2-one 4-phosphate. D-Ribulose 5-phosphate <=> L-3,4-Dihydroxybutan-2-one 4-phosphate + Formate (R07281, EC 4.1.99.12). Catalysed by 3,4-dihydroxy 2-butanone 4-phosphate synthase: NHE_0620.
(6) 5-Amino-6-(1-D-ribitylamino)uracil + L-3,4-Dihydroxybutan-2-one 4-phosphate => 6,7-Dimethyl-8-(D-ribityl)lumazine. 5-Amino-6-(1-D-ribitylamino)uracil + L-3,4-Dihydroxybutan-2-one 4-phosphate <=> 6,7-Dimethyl-8-(D-ribityl)lumazine + 2 H2O + Orthophosphate (R04457, EC 2.5.1.78). Catalysed by 6,7-dimethyl-8-ribityllumazine synthase: ribH (NHE_0383).
(7) 6,7-Dimethyl-8-(D-ribityl)lumazine => Riboflavin. 2 6,7-Dimethyl-8-(D-ribityl)lumazine <=> Riboflavin + 5-Amino-6-(1-D-ribitylamino)uracil (R00066, EC 2.5.1.9). Catalysed by riboflavin synthase: ribE (NHE_0813).
(8) Riboflavin => FMN. ATP + Riboflavin <=> ADP + FMN (R00549, EC 2.7.1.26). Catalysed by riboflavin kinase / FMN adenylyltransferase: ribF (NHE_0040).
(9) FMN => FAD. ATP + FMN <=> Diphosphate + FAD (R00161, EC 2.7.7.2). Catalysed by riboflavin kinase / FMN adenylyltransferase: ribF.
